XMP biosynthesis via de novo pathway in Halopiger xanaduensis SH-6

Class: Purine metabolism. Proteins placed by automatic annotation (unreviewed entries).

Sub-pathway: XMP from IMP
Step 1 of 1: IMP dehydrogenase (EC 1.1.1.205). Genes: guaB (Halxa_4282, F8D624)
  IMP + NAD(+) + H2O = XMP + NADH + H(+) [RHEA:11708]
